Organism: Pantoea deleyi. Proteins placed by automatic annotation (unreviewed entries).

Sub-pathway: L-ornithine from N(2)-acetyl-L-ornithine (linear)
Step 1 of 1: acetylornithine deacetylase (EC 3.5.1.16). Genes: argE (FJW01_05465, A0A506QGZ6)
  N(2)-acetyl-L-ornithine + H2O = L-ornithine + acetate [RHEA:15941]

Sub-pathway: N(2)-acetyl-L-ornithine from L-glutamate
Step 1 of 4: amino-acid N-acetyltransferase (EC 2.3.1.1). Genes: argA (FJW01_17380, A0A506PXS1)
  L-glutamate + acetyl-CoA = N-acetyl-L-glutamate + CoA + H(+) [RHEA:24292]
Step 2 of 4: acetylglutamate kinase (EC 2.7.2.8). Genes: argB (FJW01_05475, A0A506QJ88)
  N-acetyl-L-glutamate + ATP = N-acetyl-L-glutamyl 5-phosphate + ADP [RHEA:14629]
Step 3 of 4: N-acetyl-gamma-glutamyl-phosphate reductase (EC 1.2.1.38). Genes: argC (FJW01_05470, A0A506QH84)
  N-acetyl-L-glutamate 5-semialdehyde + phosphate + NADP(+) = N-acetyl-L-glutamyl 5-phosphate + NADPH + H(+) [RHEA:21588]
Step 4 of 4: acetylornithine transaminase (EC 2.6.1.11); succinyldiaminopimelate transaminase (EC 2.6.1.17). Genes: argD (FJW01_20970, A0A506PRQ7), argD (FJW01_09795, A0A506Q8X6)
  N(2)-acetyl-L-ornithine + 2-oxoglutarate = N-acetyl-L-glutamate 5-semialdehyde + L-glutamate [RHEA:18049]
  N-succinyl-(2S,6S)-2,6-diaminopimelate + 2-oxoglutarate = (S)-2-succinylamino-6-oxoheptanedioate + L-glutamate [RHEA:11960]

Sub-pathway: carbamoyl phosphate from bicarbonate
Step 1 of 1: carbamoyl-phosphate synthase (glutamine-hydrolyzing) (EC 6.3.5.5). Genes: carA (FJW01_08710, A0A506QC70)
  hydrogencarbonate + L-glutamine + 2 ATP + H2O = carbamoyl phosphate + L-glutamate + 2 ADP + phosphate + 2 H(+) [RHEA:18633]
  L-glutamine + H2O = L-glutamate + NH4(+) [RHEA:15889]
Step 1 of 1: carbamoyl-phosphate synthase (glutamine-hydrolyzing) (EC 6.3.5.5); carbamoyl-phosphate synthase (ammonia) (EC 6.3.4.16). Genes: carB (FJW01_08705, A0A506QAQ4)
  hydrogencarbonate + L-glutamine + 2 ATP + H2O = carbamoyl phosphate + L-glutamate + 2 ADP + phosphate + 2 H(+) [RHEA:18633]
  hydrogencarbonate + NH4(+) + 2 ATP = carbamoyl phosphate + 2 ADP + phosphate + 2 H(+) [RHEA:18029]

Sub-pathway: L-arginine from L-ornithine and carbamoyl phosphate
Step 2 of 3: argininosuccinate synthase (EC 6.3.4.5). Genes: argG (FJW01_05480, A0A506QIT5)
  L-citrulline + L-aspartate + ATP = 2-(N(omega)-L-arginino)succinate + AMP + diphosphate + H(+) [RHEA:10932]
Step 3 of 3: argininosuccinate lyase (EC 4.3.2.1). Genes: argH (FJW01_05485, A0A506QI76)
  2-(N(omega)-L-arginino)succinate = fumarate + L-arginine [RHEA:24020]

Not placed at a step:
Other members. Genes: argR (FJW01_18775, A0A506PZI6)

Pathway: L-arginine biosynthesis (amino-acid biosynthesis) in Pantoea deleyi.
